Dimethylallyl diphosphate biosynthesis in Salmo trutta

Class: Isoprenoid biosynthesis. Proteins placed by automatic annotation (unreviewed entries).

Sub-pathway: dimethylallyl diphosphate from isopentenyl diphosphate
Step 1 of 1: isopentenyl-diphosphate Delta-isomerase (EC 5.3.3.2). Genes: IDI1 (A0A673ZDS4)
  isopentenyl diphosphate = dimethylallyl diphosphate [RHEA:23284]
